Sulfate assimilation in Trichophyton soudanense CBS 452.61

Class: Sulfur metabolism. Proteins placed by automatic annotation (unreviewed entries).

Member: sulfate adenylyltransferase (EC 2.7.7.4); adenylyl-sulfate kinase (EC 2.7.1.25). Genes: MET3 (H105_07132, A0A022XK41)
  sulfate + ATP + H(+) = adenosine 5'-phosphosulfate + diphosphate [RHEA:18133]
  adenosine 5'-phosphosulfate + ATP = 3'-phosphoadenylyl sulfate + ADP + H(+) [RHEA:24152]
Member: adenylyl-sulfate kinase (EC 2.7.1.25). Genes: H105_07132 (A0A022XJP7)
  adenosine 5'-phosphosulfate + ATP = 3'-phosphoadenylyl sulfate + ADP + H(+) [RHEA:24152]
